# Methane metabolism - Komagataeibacter rhaeticus
KEGG pathway kre00680
Organism: Komagataeibacter rhaeticus (Prokaryotes > Bacteria > Alphaproteobacteria > Komagataeibacter)
Derived from the reference map by orthology, which does not show that the pathway is active here.
Class: Metabolism > Energy metabolism

[Serine biosynthesis, glycerate-3P => serine (module M00020, complete in this genome)]
1. 3-Phospho-D-glycerate => 3-Phosphonooxypyruvate. 3-Phospho-D-glycerate + NAD+ <=> 3-Phosphonooxypyruvate + NADH + H+ (R01513, EC 1.1.1.95). Catalysed by D-3-phosphoglycerate dehydrogenase / 2-oxoglutarate reductase: GWK63_07150, serA (GWK63_08355).
2. 3-Phosphonooxypyruvate => O-Phospho-L-serine. O-Phospho-L-serine + 2-Oxoglutarate <=> 3-Phosphonooxypyruvate + L-Glutamate (R04173, EC 2.6.1.52). Catalysed by phosphoserine aminotransferase: GWK63_03125.
3. O-Phospho-L-serine => L-Serine. O-Phospho-L-serine + H2O <=> L-Serine + Orthophosphate (R00582, EC 3.1.3.3). Catalysed by phosphoserine phosphatase: serB (GWK63_14195).

[Formaldehyde assimilation, xylulose monophosphate pathway (module M00344, partly present)]
1. Formaldehyde => Glycerone. Reaction R01440. No gene is listed for this step.
2. Glycerone => Glycerone phosphate. ATP + Glycerone <=> ADP + Glycerone phosphate (R01011, EC 2.7.1.29). Catalysed by triose/dihydroxyacetone kinase / FAD-AMP lyase (cyclizing): dhaL (GWK63_14835).
3. Glycerone phosphate <=> D-Fructose 1,6-bisphosphate. D-Fructose 1,6-bisphosphate <=> Glycerone phosphate + D-Glyceraldehyde 3-phosphate (R01068, EC 4.1.2.13). Catalysed by fructose-bisphosphate aldolase, class I: GWK63_05905; fructose-bisphosphate aldolase, class II: fbaA (GWK63_06210).
4. D-Fructose 1,6-bisphosphate => D-Fructose 6-phosphate. D-Fructose 1,6-bisphosphate + H2O <=> D-Fructose 6-phosphate + Orthophosphate (R00762, EC 3.1.3.11). Catalysed by fructose-1,6-bisphosphatase II / sedoheptulose-1,7-bisphosphatase: glpX (GWK63_06205).

[Further reactions]
- Glycine => L-Serine. 5,10-Methylenetetrahydrofolate + Glycine + H2O <=> Tetrahydrofolate + L-Serine (R00945, EC 2.1.2.1). Catalysed by glycine hydroxymethyltransferase: GWK63_08695.
- D-Glycerate => 2-Phospho-D-glycerate. D-Glycerate + ATP <=> 2-Phospho-D-glycerate + ADP (R08572, EC 2.7.1.165). Catalysed by glycerate 2-kinase: GWK63_02990.
- 2-Phospho-D-glycerate <=> Phosphoenolpyruvate. 2-Phospho-D-glycerate <=> Phosphoenolpyruvate + H2O (R00658, EC 4.2.1.11). Catalysed by enolase 1/2/3: eno (GWK63_08615).
- Phosphoenolpyruvate => Oxaloacetate. Orthophosphate + Oxaloacetate <=> H2O + Phosphoenolpyruvate + CO2 (R00345, EC 4.1.1.31). Catalysed by phosphoenolpyruvate carboxylase: GWK63_10370.
- Acetate <=> Acetyl phosphate. ATP + Acetate <=> ADP + Acetyl phosphate (R00315, EC 2.7.2.1). Catalysed by acetate kinase: GWK63_14310.
- L-Serine => 5,10-Methylenetetrahydromethanopterin. L-Serine + 5,6,7,8-Tetrahydromethanopterin <=> 5,10-Methylenetetrahydromethanopterin + Glycine + H2O (R09099, EC 2.1.2.1). Catalysed by glycine hydroxymethyltransferase: GWK63_08695.
- 2-Phospho-D-glycerate <=> 3-Phospho-D-glycerate (R01518, EC 5.4.2.12). Catalysed by 2,3-bisphosphoglycerate-independent phosphoglycerate mutase: GWK63_10935.
- S-(Hydroxymethyl)glutathione => S-Formylglutathione. S-(Hydroxymethyl)glutathione + NAD+ <=> S-Formylglutathione + NADH + H+ (R06983, EC 1.1.1.284). Catalysed by S-(hydroxymethyl)glutathione dehydrogenase / alcohol dehydrogenase: GWK63_09030.
- S-Formylglutathione => Formate. S-Formylglutathione + H2O <=> Formate + Glutathione (R00527, EC 3.1.2.12). Catalysed by S-formylglutathione hydrolase: fghA (GWK63_02335), fghA (GWK63_09025).

[Modules complete in this genome]
- Serine biosynthesis, glycerate-3P => serine (M00020)
